Organism: Arabidopsis thaliana
Source: MapMan bin assignment (Mercator4 X4, Ensembl Plants 39)

Genes assigned to this bin (1):
- D27 (beta-carotene isomerase D27-like protein)

MapMan bin: Phytohormones > strigolactone > synthesis > DWARF27 biosynthesis protein
Identifier: 11.9.1.1
Parent bin: Phytohormones > strigolactone > synthesis
